Pathway: Steroid biosynthesis - Squalius cephalus (European chub)
KEGG pathway scep00100
Organism: Squalius cephalus (European chub)
Derived from the reference map by orthology, which does not show that the pathway is active here.
Only part of this genome's gene assignments is listed here.
Class: Metabolism > Lipid metabolism

## Reactions
* 4alpha-Methylfecosterol <=> 24-Methylenelophenol (R07484, EC 5.3.3.5). Catalysed by cholestenol Delta-isomerase: ebp (307145592).
* Isofucosterol => beta-Sitosterol. Isofucosterol + NADPH + H+ <=> beta-Sitosterol + NADP+ (R07488, EC 1.3.1.-). Catalysed by Delta24-sterol reductase: dhcr24 (307168186).
* 24-Methylenecholesterol => Campesterol. 24-Methylenecholesterol + NADPH + H+ <=> Campesterol + NADP+ (R07493, EC 1.3.1.-). Catalysed by Delta24-sterol reductase: dhcr24.
* Squalene => (S)-2,3-Epoxysqualene. Squalene + Oxygen + [Reduced NADPH---hemoprotein reductase] <=> (S)-2,3-Epoxysqualene + [Oxidized NADPH---hemoprotein reductase] + H2O (R02874, EC 1.14.14.17). Catalysed by squalene monooxygenase: sqleb (307163378), sqlea (307171841).
* 4,4-Dimethyl-5alpha-cholesta-8,14,24-trien-3beta-ol => 14-Demethyllanosterol. 14-Demethyllanosterol + NADP+ <=> 4,4-Dimethyl-5alpha-cholesta-8,14,24-trien-3beta-ol + NADPH + H+ (R05639, EC 1.3.1.70). Catalysed by Delta14-sterol reductase (lamin-B receptor): lbr (307168195).
* 14-Demethyllanosterol => 4alpha-Methylzymosterol-4-carboxylate. 14-Demethyllanosterol + 6 Ferrocytochrome b5 + 3 Oxygen + 6 H+ <=> 4alpha-Methylzymosterol-4-carboxylate + 6 Ferricytochrome b5 + 4 H2O (R07509, EC 1.14.18.9). Catalysed by methylsterol monooxygenase: msmo1 (307147102).
* 4alpha-Methylzymosterol => 4alpha-Carboxy-5alpha-cholesta-8,24-dien-3beta-ol. 4alpha-Methylzymosterol + 6 Ferrocytochrome b5 + 3 Oxygen + 6 H+ <=> 4alpha-Carboxy-5alpha-cholesta-8,24-dien-3beta-ol + 6 Ferricytochrome b5 + 4 H2O (R12403, EC 1.14.18.9). Catalysed by methylsterol monooxygenase: msmo1.
* Zymosterol <=> 5alpha-Cholest-8-en-3beta-ol. Zymosterol + NADPH + H+ <=> 5alpha-Cholest-8-en-3beta-ol + NADP+ (R07498, EC 1.3.1.72). Catalysed by Delta24-sterol reductase: dhcr24.
* 5alpha-Cholest-8-en-3beta-ol => Lathosterol. Lathosterol <=> 5alpha-Cholest-8-en-3beta-ol (R03353, EC 5.3.3.5). Catalysed by cholestenol Delta-isomerase: ebp.
* Calcidiol => Calcitriol. Calcidiol + 2 Reduced adrenal ferredoxin + 2 H+ + Oxygen <=> Calcitriol + Oxidized adrenal ferredoxin + H2O (R03610, EC 1.14.15.18). Catalysed by calcidiol 1-monooxygenase (25-hydroxyvitamin D3 1alpha-hydroxylase): cyp27b1 (307150805).
* 24-Methylenecholesterol => 24-epi-Campesterol. 24-Methylenecholesterol + NADPH + H+ <=> 24-epi-Campesterol + NADP+ (R11096, EC 1.3.1.-). Catalysed by Delta24-sterol reductase: dhcr24.
* Lanosterol <=> 24,25-Dihydrolanosterol. Lanosterol + NADPH + H+ <=> 24,25-Dihydrolanosterol + NADP+ (R03689, EC 1.3.1.72). Catalysed by Delta24-sterol reductase: dhcr24.
* 14-Demethyllanosterol <=> 4,4-Dimethyl-5alpha-cholesta-8-en-3beta-ol. 14-Demethyllanosterol + NADPH + H+ <=> 4,4-Dimethyl-5alpha-cholesta-8-en-3beta-ol + NADP+ (R07499, EC 1.3.1.72). Catalysed by Delta24-sterol reductase: dhcr24.
* Zymosterol <=> 5alpha-Cholesta-7,24-dien-3beta-ol (R04804, EC 5.3.3.5). Catalysed by cholestenol Delta-isomerase: ebp.
* 7-Dehydrodesmosterol <=> 7-Dehydrocholesterol. 7-Dehydrodesmosterol + NADPH + H+ <=> 7-Dehydrocholesterol + NADP+ (R07507, EC 1.3.1.72). Catalysed by Delta24-sterol reductase: dhcr24.
* Lathosterol <=> 5alpha-Cholesta-7,24-dien-3beta-ol. Lathosterol + NADP+ <=> 5alpha-Cholesta-7,24-dien-3beta-ol + NADPH + H+ (R05703, EC 1.3.1.72). Catalysed by Delta24-sterol reductase: dhcr24.
* Cholesterol <=> Desmosterol. Cholesterol + NADP+ <=> Desmosterol + H+ + NADPH (R01457, EC 1.3.1.72). Catalysed by Delta24-sterol reductase: dhcr24.
* Cholesterol ester => Cholesterol. Cholesterol ester + H2O <=> Cholesterol + Fatty acid (R01462, EC 3.1.1.13). Catalysed by lysosomal acid lipase/cholesteryl ester hydrolase: lipf (307146724); bile salt-stimulated lipase: cel.2 (307174415).
* Calcidiol => Secalciferol. Calcidiol + 2 Reduced adrenal ferredoxin + 2 H+ + Oxygen <=> Secalciferol + 2 Oxidized adrenal ferredoxin + H2O (R09516, EC 1.14.15.16). Catalysed by vitamin D3 24-hydroxylase: cyp24a1 (307166072).
* Calcitriol => Calcitetrol. Calcitriol + 2 Reduced adrenal ferredoxin + 2 H+ + Oxygen <=> Calcitetrol + 2 Oxidized adrenal ferredoxin + H2O (R09515, EC 1.14.15.16). Catalysed by vitamin D3 24-hydroxylase: cyp24a1.
